Polypeptide chain elongation in Phocaeicola vulgatus CL09T03C04

Class: Protein biosynthesis. Proteins placed by automatic annotation (unreviewed entries).

Other members. Genes: efp (HMPREF1058_02247, I9U7L9)
